Pathway: Fatty acid degradation - Oxyura jamaicensis (ruddy duck)
KEGG pathway oja00071
Organism: Oxyura jamaicensis (ruddy duck) (Eukaryotes > Animals > Birds > Anseriformes)
Projected from a reference pathway through KEGG orthologs, so not all of it need apply to this organism.
Only part of this genome's gene assignments is listed here.
Class: Metabolism > Lipid metabolism

## beta-Oxidation (module M00087, complete in this genome)
Step 1: Palmitoyl-CoA => trans-Hexadec-2-enoyl-CoA. Palmitoyl-CoA + FAD <=> trans-Hexadec-2-enoyl-CoA + FADH2 (R01279, EC 1.3.3.6, 1.3.8.7, 1.3.8.8). Catalysed by acyl-CoA oxidase: ACOX1 (118175721); acyl-CoA dehydrogenase: ACADM (118159972); long-chain-acyl-CoA dehydrogenase: ACADL (118170075).
Step 2: trans-Hexadec-2-enoyl-CoA <=> (S)-3-Hydroxyhexadecanoyl-CoA. (S)-3-Hydroxyhexadecanoyl-CoA <=> trans-Hexadec-2-enoyl-CoA + H2O (R04738, EC 4.2.1.17). Catalysed by enoyl-CoA hydratase / 3-hydroxyacyl-CoA dehydrogenase / 3,2-trans-enoyl-CoA isomerase: EHHADH (118171413); enoyl-CoA hydratase / long-chain 3-hydroxyacyl-CoA dehydrogenase: HADHA (118163960).
Step 3: (S)-3-Hydroxyhexadecanoyl-CoA <=> 3-Oxopalmitoyl-CoA. (S)-3-Hydroxyhexadecanoyl-CoA + NAD+ <=> 3-Oxopalmitoyl-CoA + NADH + H+ (R04737, EC 1.1.1.211, 1.1.1.35). Catalysed by 3-hydroxyacyl-CoA dehydrogenase: HADH (118166011); enoyl-CoA hydratase / 3-hydroxyacyl-CoA dehydrogenase / 3,2-trans-enoyl-CoA isomerase: EHHADH; enoyl-CoA hydratase / long-chain 3-hydroxyacyl-CoA dehydrogenase: HADHA.
Step 4: 3-Oxopalmitoyl-CoA <=> Tetradecanoyl-CoA + Acetyl-CoA. Tetradecanoyl-CoA + Acetyl-CoA <=> CoA + 3-Oxopalmitoyl-CoA (R03991, EC 2.3.1.16). Catalysed by acetyl-CoA acyltransferase 2: ACAA2 (118156415); acetyl-CoA acyltransferase: HADHB (118163961); acetyl-CoA acyltransferase 1: ACAA1 (118161774).
Step 5: Tetradecanoyl-CoA => trans-Tetradec-2-enoyl-CoA. Tetradecanoyl-CoA + FAD <=> trans-Tetradec-2-enoyl-CoA + FADH2 (R03990, EC 1.3.3.6, 1.3.8.7, 1.3.8.8). Catalysed by acyl-CoA oxidase: ACOX1; acyl-CoA dehydrogenase: ACADM; long-chain-acyl-CoA dehydrogenase: ACADL.
Step 6: trans-Tetradec-2-enoyl-CoA <=> (S)-3-Hydroxytetradecanoyl-CoA. (S)-3-Hydroxytetradecanoyl-CoA <=> trans-Tetradec-2-enoyl-CoA + H2O (R04740, EC 4.2.1.17). Catalysed by enoyl-CoA hydratase / 3-hydroxyacyl-CoA dehydrogenase / 3,2-trans-enoyl-CoA isomerase: EHHADH; enoyl-CoA hydratase / long-chain 3-hydroxyacyl-CoA dehydrogenase: HADHA.
Step 7: (S)-3-Hydroxytetradecanoyl-CoA <=> 3-Oxotetradecanoyl-CoA. (S)-3-Hydroxytetradecanoyl-CoA + NAD+ <=> 3-Oxotetradecanoyl-CoA + NADH (R04739, EC 1.1.1.211, 1.1.1.35). Catalysed by 3-hydroxyacyl-CoA dehydrogenase: HADH; enoyl-CoA hydratase / 3-hydroxyacyl-CoA dehydrogenase / 3,2-trans-enoyl-CoA isomerase: EHHADH; enoyl-CoA hydratase / long-chain 3-hydroxyacyl-CoA dehydrogenase: HADHA.
Step 8: 3-Oxotetradecanoyl-CoA <=> Lauroyl-CoA + Acetyl-CoA. Lauroyl-CoA + Acetyl-CoA <=> CoA + 3-Oxotetradecanoyl-CoA (R03858, EC 2.3.1.16). Catalysed by acetyl-CoA acyltransferase 2: ACAA2; acetyl-CoA acyltransferase: HADHB; acetyl-CoA acyltransferase 1: ACAA1.
Step 9: Lauroyl-CoA => 2-trans-Dodecenoyl-CoA. Lauroyl-CoA + FAD <=> 2-trans-Dodecenoyl-CoA + FADH2 (R03857, EC 1.3.3.6, 1.3.8.7, 1.3.8.8). Catalysed by acyl-CoA oxidase: ACOX1; acyl-CoA dehydrogenase: ACADM; long-chain-acyl-CoA dehydrogenase: ACADL.
Step 10: 2-trans-Dodecenoyl-CoA <=> (S)-3-Hydroxydodecanoyl-CoA. (S)-3-Hydroxydodecanoyl-CoA <=> 2-trans-Dodecenoyl-CoA + H2O (R04170, EC 4.2.1.17). Catalysed by enoyl-CoA hydratase / 3-hydroxyacyl-CoA dehydrogenase / 3,2-trans-enoyl-CoA isomerase: EHHADH; enoyl-CoA hydratase / long-chain 3-hydroxyacyl-CoA dehydrogenase: HADHA.
Step 11: (S)-3-Hydroxydodecanoyl-CoA <=> 3-Oxododecanoyl-CoA. (S)-3-Hydroxydodecanoyl-CoA + NAD+ <=> 3-Oxododecanoyl-CoA + NADH + H+ (R04741, EC 1.1.1.211, 1.1.1.35). Catalysed by 3-hydroxyacyl-CoA dehydrogenase: HADH; enoyl-CoA hydratase / 3-hydroxyacyl-CoA dehydrogenase / 3,2-trans-enoyl-CoA isomerase: EHHADH; enoyl-CoA hydratase / long-chain 3-hydroxyacyl-CoA dehydrogenase: HADHA.
Step 12: 3-Oxododecanoyl-CoA <=> Decanoyl-CoA + Acetyl-CoA. Decanoyl-CoA + Acetyl-CoA <=> CoA + 3-Oxododecanoyl-CoA (R04742, EC 2.3.1.16). Catalysed by acetyl-CoA acyltransferase 2: ACAA2; acetyl-CoA acyltransferase: HADHB; acetyl-CoA acyltransferase 1: ACAA1.
Step 13: Decanoyl-CoA => trans-Dec-2-enoyl-CoA. Decanoyl-CoA + FAD <=> trans-Dec-2-enoyl-CoA + FADH2 (R04754, EC 1.3.3.6, 1.3.8.7, 1.3.8.8). Catalysed by acyl-CoA oxidase: ACOX1; acyl-CoA dehydrogenase: ACADM; long-chain-acyl-CoA dehydrogenase: ACADL.
Step 14: trans-Dec-2-enoyl-CoA <=> (S)-Hydroxydecanoyl-CoA. (S)-Hydroxydecanoyl-CoA <=> trans-Dec-2-enoyl-CoA + H2O (R04744, EC 4.2.1.17). Catalysed by enoyl-CoA hydratase / 3-hydroxyacyl-CoA dehydrogenase / 3,2-trans-enoyl-CoA isomerase: EHHADH; enoyl-CoA hydratase / long-chain 3-hydroxyacyl-CoA dehydrogenase: HADHA.
Step 15: (S)-Hydroxydecanoyl-CoA <=> 3-Oxodecanoyl-CoA. (S)-Hydroxydecanoyl-CoA + NAD+ <=> 3-Oxodecanoyl-CoA + NADH + H+ (R04743, EC 1.1.1.211, 1.1.1.35). Catalysed by 3-hydroxyacyl-CoA dehydrogenase: HADH; enoyl-CoA hydratase / 3-hydroxyacyl-CoA dehydrogenase / 3,2-trans-enoyl-CoA isomerase: EHHADH; enoyl-CoA hydratase / long-chain 3-hydroxyacyl-CoA dehydrogenase: HADHA.
Step 16: 3-Oxodecanoyl-CoA <=> Octanoyl-CoA + Acetyl-CoA. Octanoyl-CoA + Acetyl-CoA <=> CoA + 3-Oxodecanoyl-CoA (R03778, EC 2.3.1.16). Catalysed by acetyl-CoA acyltransferase 2: ACAA2; acetyl-CoA acyltransferase: HADHB; acetyl-CoA acyltransferase 1: ACAA1.
Step 17: Octanoyl-CoA => trans-Oct-2-enoyl-CoA. Octanoyl-CoA + FAD <=> trans-Oct-2-enoyl-CoA + FADH2 (R03777, EC 1.3.3.6, 1.3.8.7, 1.3.8.8). Catalysed by acyl-CoA oxidase: ACOX1; acyl-CoA dehydrogenase: ACADM; long-chain-acyl-CoA dehydrogenase: ACADL.
Step 18: trans-Oct-2-enoyl-CoA <=> (S)-3-Hydroxyoctanoyl-CoA. (S)-3-Hydroxyoctanoyl-CoA <=> trans-Oct-2-enoyl-CoA + H2O (R04746, EC 4.2.1.17). Catalysed by enoyl-CoA hydratase / 3-hydroxyacyl-CoA dehydrogenase / 3,2-trans-enoyl-CoA isomerase: EHHADH; enoyl-CoA hydratase / long-chain 3-hydroxyacyl-CoA dehydrogenase: HADHA.
Step 19: (S)-3-Hydroxyoctanoyl-CoA <=> 3-Oxooctanoyl-CoA. (S)-3-Hydroxyoctanoyl-CoA + NAD+ <=> 3-Oxooctanoyl-CoA + NADH + H+ (R04745, EC 1.1.1.211, 1.1.1.35). Catalysed by 3-hydroxyacyl-CoA dehydrogenase: HADH; enoyl-CoA hydratase / 3-hydroxyacyl-CoA dehydrogenase / 3,2-trans-enoyl-CoA isomerase: EHHADH; enoyl-CoA hydratase / long-chain 3-hydroxyacyl-CoA dehydrogenase: HADHA.
Step 20: 3-Oxooctanoyl-CoA <=> Hexanoyl-CoA + Acetyl-CoA. Hexanoyl-CoA + Acetyl-CoA <=> CoA + 3-Oxooctanoyl-CoA (R04747, EC 2.3.1.16). Catalysed by acetyl-CoA acyltransferase 2: ACAA2; acetyl-CoA acyltransferase: HADHB; acetyl-CoA acyltransferase 1: ACAA1.
Step 21: Hexanoyl-CoA => trans-Hex-2-enoyl-CoA. Hexanoyl-CoA + FAD <=> trans-Hex-2-enoyl-CoA + FADH2 (R04751, EC 1.3.3.6, 1.3.8.1, 1.3.8.5, 1.3.8.7, 1.3.8.8). Catalysed by acyl-CoA oxidase: ACOX1; butyryl-CoA dehydrogenase: ACADS (118175134); acyl-CoA dehydrogenase: ACADM; long-chain-acyl-CoA dehydrogenase: ACADL; short-chain 2-methylacyl-CoA dehydrogenase: ACADSB (118168822).
Step 22: trans-Hex-2-enoyl-CoA <=> (S)-Hydroxyhexanoyl-CoA. (S)-Hydroxyhexanoyl-CoA <=> trans-Hex-2-enoyl-CoA + H2O (R04749, EC 4.2.1.17). Catalysed by enoyl-CoA hydratase / 3-hydroxyacyl-CoA dehydrogenase / 3,2-trans-enoyl-CoA isomerase: EHHADH; enoyl-CoA hydratase / long-chain 3-hydroxyacyl-CoA dehydrogenase: HADHA.
Step 23: (S)-Hydroxyhexanoyl-CoA <=> 3-Oxohexanoyl-CoA. (S)-Hydroxyhexanoyl-CoA + NAD+ <=> 3-Oxohexanoyl-CoA + NADH + H+ (R04748, EC 1.1.1.211, 1.1.1.35). Catalysed by 3-hydroxyacyl-CoA dehydrogenase: HADH; enoyl-CoA hydratase / 3-hydroxyacyl-CoA dehydrogenase / 3,2-trans-enoyl-CoA isomerase: EHHADH; enoyl-CoA hydratase / long-chain 3-hydroxyacyl-CoA dehydrogenase: HADHA.
Step 24: 3-Oxohexanoyl-CoA <=> Butanoyl-CoA + Acetyl-CoA. Acetyl-CoA + Butanoyl-CoA <=> CoA + 3-Oxohexanoyl-CoA (R01177, EC 2.3.1.16, 2.3.1.9). Catalysed by acetyl-CoA C-acetyltransferase: ACAT2 (118164917), ACAT1 (118167618); acetyl-CoA acyltransferase 2: ACAA2; acetyl-CoA acyltransferase: HADHB; acetyl-CoA acyltransferase 1: ACAA1.
Step 25: Butanoyl-CoA => Crotonoyl-CoA. Butanoyl-CoA + FAD <=> FADH2 + Crotonoyl-CoA (R01175, EC 1.3.3.6, 1.3.8.1, 1.3.8.7). Catalysed by acyl-CoA oxidase: ACOX1; butyryl-CoA dehydrogenase: ACADS; acyl-CoA dehydrogenase: ACADM; short-chain 2-methylacyl-CoA dehydrogenase: ACADSB.
Step 26: Crotonoyl-CoA <=> (S)-3-Hydroxybutanoyl-CoA. (S)-3-Hydroxybutanoyl-CoA <=> Crotonoyl-CoA + H2O (R03026, EC 4.2.1.17). Catalysed by enoyl-CoA hydratase / 3-hydroxyacyl-CoA dehydrogenase / 3,2-trans-enoyl-CoA isomerase: EHHADH; enoyl-CoA hydratase / long-chain 3-hydroxyacyl-CoA dehydrogenase: HADHA.
Step 27: (S)-3-Hydroxybutanoyl-CoA <=> Acetoacetyl-CoA. (S)-3-Hydroxybutanoyl-CoA + NAD+ <=> Acetoacetyl-CoA + NADH + H+ (R01975, EC 1.1.1.35). Catalysed by 3-hydroxyacyl-CoA dehydrogenase: HADH; enoyl-CoA hydratase / 3-hydroxyacyl-CoA dehydrogenase / 3,2-trans-enoyl-CoA isomerase: EHHADH.
Step 28: Acetoacetyl-CoA <=> Acetyl-CoA. 2 Acetyl-CoA <=> CoA + Acetoacetyl-CoA (R00238, EC 2.3.1.16, 2.3.1.9). Catalysed by acetyl-CoA C-acetyltransferase: ACAT2, ACAT1; acetyl-CoA acyltransferase 2: ACAA2; acetyl-CoA acyltransferase: HADHB; acetyl-CoA acyltransferase 1: ACAA1.

## Further reactions
  Hexadecanoic acid <=> Palmitoyl-CoA. ATP + Hexadecanoic acid + CoA <=> AMP + Palmitoyl-CoA + Diphosphate (R01280, EC 6.2.1.3). Catalysed by long-chain-fatty-acid---CoA ligase: ACSL1 (118165637), ACSL4 (118166053), ACSL5 (118169299), ACSL3 (118171733), ACSL6 (118173627); long-chain-fatty-acid---CoA ligase: ACSBG1 (118171927), ACSBG2 (118179050).
  L-Palmitoylcarnitine => Palmitoyl-CoA. Palmitoyl-CoA + L-Carnitine <=> CoA + L-Palmitoylcarnitine (R01923, EC 2.3.1.21). Catalysed by carnitine O-palmitoyltransferase 1, liver isoform: CPT1A (118167551); carnitine O-palmitoyltransferase 2: CPT2 (118170450); carnitine O-palmitoyltransferase 1, muscle isoform: CPT1B (118174212).
  cis,cis-3,6-Dodecadienoyl-CoA <=> trans,cis-Lauro-2,6-dienoyl-CoA (R04756, EC 5.3.3.8). Catalysed by enoyl-CoA hydratase / 3-hydroxyacyl-CoA dehydrogenase / 3,2-trans-enoyl-CoA isomerase: EHHADH.
  Primary alcohol <=> Aldehyde. Primary alcohol + NAD+ <=> Aldehyde + NADH + H+ (R00623, EC 1.1.1.1). Catalysed by S-(hydroxymethyl)glutathione dehydrogenase / alcohol dehydrogenase: 118166612.
  Aldehyde <=> Fatty acid. Aldehyde + NAD+ + H2O <=> Fatty acid + NADH + H+ (R00631, EC 1.2.1.3). Catalysed by aldehyde dehydrogenase (NAD+): ALDH2 (118174761); aldehyde dehydrogenase family 9 member A1: ALDH9A1 (118170696); aldehyde dehydrogenase family 7 member A1: ALDH7A1 (118156246).
  Fatty acid => omega-Hydroxy fatty acid. Fatty acid + Oxygen + [Reduced NADPH---hemoprotein reductase] <=> omega-Hydroxy fatty acid + [Oxidized NADPH---hemoprotein reductase] + H2O (R01348, EC 1.14.14.80). Catalysed by long-chain fatty acid omega-monooxygenase: 118166010.

## Modules complete in this genome
  beta-Oxidation, acyl-CoA synthesis (M00086)
  beta-Oxidation (M00087)
